Phosphatidylglycerol biosynthesis in Lactobacillus kimbladii

Class: Phospholipid metabolism. Proteins placed by automatic annotation (unreviewed entries).

Sub-pathway: phosphatidylglycerol from CDP-diacylglycerol
Step 1 of 2: CDP-diacylglycerol--glycerol-3-phosphate 1-phosphatidyltransferase (EC 2.7.8.5). Genes: pgsA (JF75_06730, A0A0F4LIX4)
  a CDP-1,2-diacyl-sn-glycerol + sn-glycerol 3-phosphate = a 1,2-diacyl-sn-glycero-3-phospho-(1'-sn-glycero-3'-phosphate) + CMP + H(+) [RHEA:12593]
